# RNA processing > RNA 3'-end processing

Organism: Vaccinium macrocarpon
Source: MapMan bin assignment (PLAZA 5.0)

RNA processing > RNA 3'-end processing > mRNA polyadenylation (34):
- vmacro00183
- vmacro00186
- vmacro01418
- vmacro01509
- vmacro02132
- vmacro03397
- vmacro03698
- vmacro04618
- vmacro05738
- vmacro06092
- vmacro06665
- vmacro06686
- vmacro06764
- vmacro06854
- vmacro07950
- vmacro08816
- vmacro09933
- vmacro10371
- vmacro10447
- vmacro11338
- vmacro12967
- vmacro13304
- vmacro13749
- vmacro14069
- vmacro16181
- vmacro16446
- vmacro17010
- vmacro17165
- vmacro17626
- vmacro17627
- vmacro17855
- vmacro19877
- vmacro19878
- vmacro20280

RNA processing > RNA 3'-end processing > snRNA maturation (6):
- vmacro15931
- vmacro20327
- vmacro13739
- vmacro19878
- vmacro19877
- vmacro05339

Identifier: 16.3
Parent bin: RNA processing
Child terms with annotated genes: RNA processing > RNA 3'-end processing > mRNA polyadenylation (34); RNA processing > RNA 3'-end processing > snRNA maturation (6)
